Pathway: Two-component system - Amycolatopsis rhabdoformis
KEGG pathway arhd02020
Organism: Amycolatopsis rhabdoformis (Prokaryotes > Bacteria > Actinomycetota > Amycolatopsis)
The steps and any description are KEGG's general ones. This genome's genes are matched to them by orthology.
Only part of this genome's gene assignments is listed here.
Class: Environmental Information Processing > Signal transduction

Two-component signal transduction systems enable bacteria to sense, respond, and adapt to changes in their environment or in their intracellular state. Each two-component system consists of a sensor protein-histidine kinase (HK) and a response regulator (RR). In the prototypical two-component pathway, the sensor HK phosphorylates its own conserved His residue in response to a signal(s) in the environment. Subsequently, the phosphoryl group of HK is transferred onto a specific Asp residue on the RR. The activated RR can then effect changes in cellular physiology, often by regulating gene expression. Two-component pathways thus often enable cells to sense and respond to stimuli by inducing changes in transcription.

[Interactions and regulation (reference wiring, genes placed by orthology)]
Orthophosphate is linked to VSH64_39920 [senX3] (relation type not given).
VSH64_07895 [mtrB] activates mtrA by phosphorylation.
mtrA induces expression of dnaA.

[Genes]
VSH64_28875: acetyl-CoA C-acetyltransferase [K00626; EC 2.3.1.9]
VSH64_29875: acetyl-CoA C-acetyltransferase [K00626; EC 2.3.1.9]
VSH64_36320: acetyl-CoA C-acetyltransferase [K00626; EC 2.3.1.9]
phoA (VSH64_03175): alkaline phosphatase [K01077; EC 3.1.3.1]
VSH64_23045: alkaline phosphatase D family protein [K01113; EC 3.1.3.1]
VSH64_19445: glutaminase [K01425; EC 3.5.1.2]
kdpA (VSH64_47405): potassium-transporting ATPase potassium-binding subunit [K01546]
kdpB (VSH64_47410): potassium-transporting ATPase ATP-binding subunit [K01547; EC 7.2.2.6]
VSH64_02255: glutamine synthetase family protein [K01915; EC 6.3.1.2]
VSH64_10920: substrate-binding domain-containing protein [K02040]
pstS (VSH64_23580): phosphate ABC transporter substrate-binding protein PstS [K02040]
VSH64_24440: substrate-binding domain-containing protein [K02040]
pstS (VSH64_34925): phosphate ABC transporter substrate-binding protein PstS [K02040]
dnaA (VSH64_36910): chromosomal replication initiator protein [K02313]
uraH (VSH64_47565): hydroxyisourate hydrolase [K07127; EC 3.5.2.17]
VSH64_04945: D-alanyl-D-alanine carboxypeptidase [K07260; EC 3.4.17.14]
VSH64_06910: D-alanyl-D-alanine carboxypeptidase [K07260; EC 3.4.17.14]
VSH64_30090: M15 family metallopeptidase [K07260; EC 3.4.17.14]
VSH64_31400: HAMP domain-containing sensor histidine kinase [K07653; EC 2.7.13.3]
VSH64_07895: HAMP domain-containing sensor histidine kinase [K07654; EC 2.7.13.3]
mtrA (VSH64_29335): two-component system, OmpR family, response regulator MtrA [K07670]
VSH64_39920: ATP-binding protein [K07768; EC 2.7.13.3]
VSH64_22410: sensor histidine kinase [K07778; EC 2.7.13.3]
VSH64_37320: histidine kinase [K07778; EC 2.7.13.3]
dctA (VSH64_06875): C4-dicarboxylate transporter DctA [K11103]
VSH64_17870: cation:dicarboxylase symporter family transporter [K11103]
VSH64_21380: cation:dicarboxylase symporter family transporter [K11103]
